Pathway: Inositol phosphate metabolism - Streptomyces coelicolor
KEGG pathway sco00562
Organism: Streptomyces coelicolor (Prokaryotes > Bacteria > Actinomycetota > Streptomyces)
The steps and any description are KEGG's general ones. This genome's genes are matched to them by orthology.
Class: Metabolism > Carbohydrate metabolism

Reactions
* 1D-myo-Inositol 3-phosphate => myo-Inositol. 1D-myo-Inositol 3-phosphate + H2O <=> myo-Inositol + Orthophosphate (R01187, EC 3.1.3.25). Catalysed by myo-inositol-1(or 4)-monophosphatase: SCF76.19c (SCO0479), suhB (SCO5860).
* 1-Phosphatidyl-D-myo-inositol => Inositol 1-phosphate. 1-Phosphatidyl-D-myo-inositol + H2O <=> Inositol 1-phosphate + 1,2-Diacyl-sn-glycerol (R03332, EC 3.1.4.3). Catalysed by phospholipase C: SC6G3.07 (SCO6691).
* Inositol 1-phosphate => myo-Inositol. Inositol 1-phosphate + H2O <=> myo-Inositol + Orthophosphate (R01185, EC 3.1.3.25). Catalysed by myo-inositol-1(or 4)-monophosphatase: SCF76.19c, suhB.
* myo-Inositol <=> 2,4,6/3,5-Pentahydroxycyclohexanone. myo-Inositol + NAD+ <=> 2,4,6/3,5-Pentahydroxycyclohexanone + NADH + H+ (R01183, EC 1.1.1.18). Catalysed by myo-inositol 2-dehydrogenase / D-chiro-inositol 1-dehydrogenase: SCAH10.20c (SCO6255), SC8F11.10c (SCO6984), SC5H1.38 (SCO7254).
* 2,4,6/3,5-Pentahydroxycyclohexanone <=> 3D-3,5/4-Trihydroxycyclohexane-1,2-dione. 2,4,6/3,5-Pentahydroxycyclohexanone <=> 3D-3,5/4-Trihydroxycyclohexane-1,2-dione + H2O (R02782, EC 4.2.1.44). Catalysed by inosose dehydratase: SC8F11.08 (SCO6982).
* 3D-3,5/4-Trihydroxycyclohexane-1,2-dione => 5-Deoxy-D-glucuronate. 3D-3,5/4-Trihydroxycyclohexane-1,2-dione + H2O <=> 5-Deoxy-D-glucuronate (R08603, EC 3.7.1.22). Catalysed by 3D-(3,5/4)-trihydroxycyclohexane-1,2-dione acylhydrolase (decyclizing): SC8F11.01c (SCO6975).
* 5-Deoxy-D-glucuronate <=> 2-Deoxy-5-keto-D-gluconic acid (R08503, EC 5.3.1.30). Catalysed by 5-deoxy-glucuronate isomerase: SC8F11.02c (SCO6976).
* 2-Deoxy-5-keto-D-gluconic acid => 2-Deoxy-5-keto-D-gluconic acid 6-phosphate. 2-Deoxy-5-keto-D-gluconic acid + ATP <=> 2-Deoxy-5-keto-D-gluconic acid 6-phosphate + ADP (R05661, EC 2.7.1.92). Catalysed by 5-dehydro-2-deoxygluconokinase: SC8F11.04c (SCO6978).
* 3-Oxopropanoate => Acetyl-CoA. 3-Oxopropanoate + CoA + NAD+ <=> Acetyl-CoA + CO2 + NADH + H+ (R00705, EC 1.2.1.18, 1.2.1.27). Catalysed by malonate-semialdehyde dehydrogenase (acetylating) / methylmalonate-semialdehyde dehydrogenase: SCC46.11c (SCO2726).
* 3-Oxopropanoate => Acetyl-CoA. 3-Oxopropanoate + CoA + NADP+ <=> Acetyl-CoA + CO2 + NADPH + H+ (R00706, EC 1.2.1.18). Catalysed by malonate-semialdehyde dehydrogenase (acetylating) / methylmalonate-semialdehyde dehydrogenase: SCC46.11c.
* Glycerone phosphate => D-Glyceraldehyde 3-phosphate. D-Glyceraldehyde 3-phosphate <=> Glycerone phosphate (R01015, EC 5.3.1.1). Catalysed by triosephosphate isomerase (TIM): SCF55.02c (SCO0578), tpiA (SCO1945).
* 1D-myo-Inositol 3-phosphate => 1-Phosphatidyl-1D-myo-inositol 3-phosphate. 1D-myo-Inositol 3-phosphate + CDP-diacylglycerol <=> 1-Phosphatidyl-1D-myo-inositol 3-phosphate + CMP (R13328, EC 2.7.8.-). Catalysed by phosphatidylinositol phosphate synthase: SCL2.17c (SCO1527).
* myo-Inositol 4-phosphate => myo-Inositol. myo-Inositol 4-phosphate + H2O <=> myo-Inositol + Orthophosphate (R01186, EC 3.1.3.25). Catalysed by myo-inositol-1(or 4)-monophosphatase: SCF76.19c, suhB.
* Phytic acid => D-myo-Inositol 1,2,4,5,6-pentakisphosphate. Phytic acid + H2O <=> D-myo-Inositol 1,2,4,5,6-pentakisphosphate + Orthophosphate (R03371, EC 3.1.3.8). Catalysed by 3-phytase: SC1A4.05 (SCO7697).
* D-Glucose 6-phosphate <=> 1D-myo-Inositol 3-phosphate (R07324, EC 5.5.1.4). Catalysed by myo-inositol-1-phosphate synthase: SCE29.12c (SCO3243), SCH24.21c (SCO3899), SC3F9.08 (SCO6573).
* 1D-chiro-Inositol <=> 1-Keto-D-chiro-inositol. 1D-chiro-Inositol + NAD+ <=> 1-Keto-D-chiro-inositol + NADH + H+ (R09951, EC 1.1.1.369). Catalysed by myo-inositol 2-dehydrogenase / D-chiro-inositol 1-dehydrogenase: SCAH10.20c, SC8F11.10c, SC5H1.38.
